Path2Models BMID000000140484: Taurine and hypotaurine metabolism
Organism: Trichinella spiralis
6 reactions and 6 genes.
The model assigns no subsystems; reactions are grouped by the KEGG pathway of their KEGG reaction, so a group may be only a fragment of its pathway. Arrows are two-way because the pipeline did not curate directions.

1. L-glutamate:NAD+ oxidoreductase (deaminating) (MNXR32818_i), EC 1.4.1.2, 1.4.1.3, 1.4.1.4
   H2O + NAD(+) + L-glutamate <-> H(+) + NADH(2-) + NH4(+) + 2-oxoglutarate  (intracellular)
   Genes: Tsp_05896 or Tsp_01351

2. L-Alanine:NAD+ oxidoreductase (deaminating) (MNXR621_i), EC 1.4.1.1
   H2O + L-alanine zwitterion + NAD(+) <-> H(+) + NADH(2-) + NH4(+) + pyruvate  (intracellular)
   Genes: Tsp_11214

3. 3-Sulfo-L-alanine carboxy-lyase (taurine-forming) (MNXR3211_i), EC 4.1.1.-, 4.1.1.15, 4.1.1.29
   H(+) + L-cysteate(1-) <-> CO(2) + taurine  (intracellular)
   Genes: Tsp_00016

4. 3-Sulfino-L-alanine carboxy-lyase (MNXR215_i), EC 4.1.1.15, 4.1.1.29
   H(+) + 3-sulfino-L-alanine <-> CO(2) + hypotaurine zwitterion  (intracellular)
   Genes: Tsp_00016

5. Cysteamine:oxygen oxidoreductase (MNXR1342_i), EC 1.13.11.19
   H(+) + hypotaurine zwitterion <-> cysteaminium + dioxygen  (intracellular)
   Genes: Tsp_04201

6. (5-L-glutamyl)-peptide:taurine 5-glutamyltransferase (MNXR59275_i), EC 2.3.2.2
   taurine + (5-L-Glutamyl)-peptide <-> a peptide + 5-Glutamyl-taurine  (intracellular)
   Genes: Tsp_01479

Genes: Tsp_05896, Tsp_01351, Tsp_00016, Tsp_04201, Tsp_01479, Tsp_11214